Exopolysaccharide biosynthesis - Streptococcus infantarius subsp. infantarius
KEGG pathway sif00543
Organism: Streptococcus infantarius subsp. infantarius (Prokaryotes > Bacteria > Bacilli > Streptococcus)
Genes are placed on KEGG's reference pathway by orthology. The organism may not use every step.
Class: Metabolism > Glycan biosynthesis and metabolism

## Genes
- cysE (Sinf_0226): serine acetyltransferase [K00640; EC 2.3.1.30]
- Sinf_0298: glycosyl transferase [K02851; EC 2.7.8.33, 2.7.8.35]
